# Caffeine metabolism - Camelus dromedarius (Arabian camel)
KEGG pathway cdk00232
Organism: Camelus dromedarius (Arabian camel) (Eukaryotes > Animals > Mammals > Artiodactyla)
Projected from a reference pathway through KEGG orthologs, so not all of it need apply to this organism.
Class: Metabolism > Biosynthesis of other secondary metabolites

[Reactions]
* Caffeine => 1,7-Dimethylxanthine. Caffeine + NADPH + Oxygen + H+ <=> 1,7-Dimethylxanthine + NADP+ + Formaldehyde + H2O (R07939, EC 1.14.14.1). Catalysed by cytochrome P450 family 1 subfamily A2: 105087261.
* 1-Methylxanthine => 1-Methyluric acid. 1-Methylxanthine + H2O + Oxygen <=> 1-Methyluric acid + Hydrogen peroxide (R07942, EC 1.17.3.2). Catalysed by xanthine dehydrogenase/oxidase: XDH (105095605).
* 1,3,7-Trimethyluric acid => 3,6,8-Trimethylallantoin. 1,3,7-Trimethyluric acid + Oxygen + 2 H2O <=> 3,6,8-Trimethylallantoin + CO2 + Hydrogen peroxide (R07981, EC 1.7.3.3). Catalysed by urate oxidase: 105095038.
* 1,7-Dimethylxanthine <=> 5-Acetylamino-6-formylamino-3-methyluracil (R07940, EC 2.3.1.5). Catalysed by arylamine N-acetyltransferase: 105086440.
* 1,7-Dimethylxanthine <=> 1-Methylxanthine (R07943, EC 1.14.14.1). Catalysed by cytochrome P450 family 1 subfamily A2: 105087261.
* 1,7-Dimethylxanthine <=> 1,7-Dimethyluric acid (R07945, EC 1.14.14.1). Catalysed by cytochrome P450 family 1 subfamily A2: 105087261.
* 1,7-Dimethylxanthine => 1,7-Dimethyluric acid. 1,7-Dimethylxanthine + Oxygen + H2O <=> 1,7-Dimethyluric acid + Hydrogen peroxide (R07977, EC 1.17.3.2). Catalysed by xanthine dehydrogenase/oxidase: XDH.
* Theobromine => 3,7-Dimethyluric acid. Theobromine + H2O + Oxygen <=> 3,7-Dimethyluric acid + Hydrogen peroxide (R07978, EC 1.17.3.2). Catalysed by xanthine dehydrogenase/oxidase: XDH.
* 7-Methylxanthine => 7-Methyluric acid. 7-Methylxanthine + Oxygen + H2O <=> 7-Methyluric acid + Hydrogen peroxide (R07979, EC 1.17.3.2). Catalysed by xanthine dehydrogenase/oxidase: XDH.
